Heparin biosynthesis in Anopheles coluzzii

Class: Glycan metabolism. Proteins placed by automatic annotation (unreviewed entries).

Member: heparosan-N-sulfate-glucuronate 5-epimerase (EC 5.1.3.17). Genes: ACON005699 (A0A6E8VP03)
  [heparosan-N-sulfate](n) = [heparan-N-sulfate](n) [RHEA:20197]
Other members. Genes: ACON006328 (A0A6E8VPB9)
